Cobalamin transport and metabolism - Acidianus manzaensis
KEGG pathway aman04980
Organism: Acidianus manzaensis (Prokaryotes > Archaea > Thermoproteota > Acidianus)
Projected from a reference pathway through KEGG orthologs, so not all of it need apply to this organism.
Class: Organismal Systems > Digestive system

[Interactions and regulation (reference wiring, genes placed by orthology)]
  B6F84_09855 [MMAB]/B6F84_10735 [MMAB] activates Cob(II)alamin by binding.
  Cobamide coenzyme binds B6F84_06220 [MMAA].

[Genes]
  B6F84_09855: ATP:cob(I)alamin adenosyltransferase [K00798; EC 2.5.1.17]
  B6F84_10735: ATP:cob(I)alamin adenosyltransferase [K00798; EC 2.5.1.17]
  B6F84_06220: methylmalonyl Co-A mutase-associated GTPase MeaB [K07588; EC 3.6.5.-]
